Lysine degradation - Gordonia insulae
KEGG pathway gom00310
Organism: Gordonia insulae (Prokaryotes > Bacteria > Actinomycetota > Gordonia)
Projected from a reference pathway through KEGG orthologs, so not all of it need apply to this organism.
Class: Metabolism > Amino acid metabolism

[Lysine degradation, bacteria, L-lysine => glutarate => succinate/acetyl-CoA (module M00957, partly present)]
1) L-Lysine => 5-Aminopentanamide. L-Lysine + Oxygen <=> 5-Aminopentanamide + CO2 + H2O (R00449, EC 1.13.12.2). Catalysed by lysine 2-monooxygenase: iaaM (D7316_04814).
2) 5-Aminopentanamide => 5-Aminopentanoate. 5-Aminopentanamide + H2O <=> 5-Aminopentanoate + Ammonia (R02273, EC 3.5.1.30). Catalysed by 5-aminopentanamidase: ramA_3 (D7316_04815).
3) 5-Aminopentanoate <=> 5-Oxopentanoate. Reaction R02274. No gene is listed for this step.
4) 5-Oxopentanoate <=> Glutarate. 5-Oxopentanoate + NAD+ + H2O <=> Glutarate + NADH + H+ (R02401, EC 1.2.1.20). Catalysed by succinate-semialdehyde dehydrogenase / glutarate-semialdehyde dehydrogenase: gabD2 (D7316_03527), gabD1 (D7316_03566), gabD (D7316_04410), sad (D7316_04621).
5) Glutarate + 2-Oxoglutarate => (S)-2-Hydroxyglutarate + Succinate. Reaction R12216. No gene is listed for this step.
6) (S)-2-Hydroxyglutarate => 2-Oxoglutarate. Reaction R12217. No gene is listed for this step.
7) From the product of step 4: Glutarate => Glutaryl-CoA. Reaction R13035. No gene is listed for this step.
8) Glutaryl-CoA => Crotonoyl-CoA. Glutaryl-CoA + Electron-transferring flavoprotein <=> Crotonoyl-CoA + Reduced electron-transferring flavoprotein + CO2 (R02488, EC 1.3.8.6). Catalysed by glutaryl-CoA dehydrogenase: acdA_2 (D7316_02177), mmgC_15 (D7316_04550).
9) Crotonoyl-CoA => (S)-3-Hydroxybutanoyl-CoA. (S)-3-Hydroxybutanoyl-CoA <=> Crotonoyl-CoA + H2O (R03026, EC 4.2.1.17). Catalysed by enoyl-CoA hydratase: D7316_02049, echA8_2 (D7316_02607), D7316_05417; 3-hydroxyacyl-CoA dehydrogenase / enoyl-CoA hydratase / 3-hydroxybutyryl-CoA epimerase: fadJ (D7316_02987).
10) (S)-3-Hydroxybutanoyl-CoA <=> Acetoacetyl-CoA. (S)-3-Hydroxybutanoyl-CoA + NAD+ <=> Acetoacetyl-CoA + NADH + H+ (R01975, EC 1.1.1.35). Catalysed by 3-hydroxyacyl-CoA dehydrogenase / enoyl-CoA hydratase / 3-hydroxybutyryl-CoA epimerase: fadJ.
11) Acetoacetyl-CoA => Acetyl-CoA. 2 Acetyl-CoA <=> CoA + Acetoacetyl-CoA (R00238, EC 2.3.1.9). Catalysed by acetyl-CoA C-acetyltransferase: D7316_00460, pcaF (D7316_01617), bktB (D7316_01927), D7316_02053, fadA_2 (D7316_02117), thlA_1 (D7316_02280), fadA_3 (D7316_02345), thlA_2 (D7316_02399), fadI_3 (D7316_02929), fadA_6 (D7316_02988), D7316_04308, D7316_04516, caiD_13 (D7316_05331).

[Further reactions]
* Enzyme N6-(dihydrolipoyl)lysine => Enzyme N6-(lipoyl)lysine. Enzyme N6-(dihydrolipoyl)lysine + NAD+ <=> Enzyme N6-(lipoyl)lysine + NADH + H+ (R07618, EC 1.8.1.4). Catalysed by dihydrolipoyl dehydrogenase: lpdC (D7316_02740).
* 4-Trimethylammoniobutanal => 4-Trimethylammoniobutanoate. 4-Trimethylammoniobutanal + NAD+ + H2O <=> 4-Trimethylammoniobutanoate + NADH + H+ (R03283, EC 1.2.1.3). Catalysed by aldehyde dehydrogenase (NAD+): ald_2 (D7316_01655), ald_3 (D7316_01712), puuC_1 (D7316_02014), aldA (D7316_02078), ald_4 (D7316_02110), geoB_1 (D7316_02155), betB_3 (D7316_02348), ald_5 (D7316_02509), geoB_2 (D7316_03234), ald_6 (D7316_03764), alkH (D7316_04274), geoB_3 (D7316_04275), geoB_4 (D7316_04312), geoB_5 (D7316_04541), D7316_04868.
